Purine metabolism - Rhizobium brockwellii
KEGG pathway rbw00230
Organism: Rhizobium brockwellii (Prokaryotes > Bacteria > Alphaproteobacteria > Rhizobium)
The steps and any description are KEGG's general ones. This genome's genes are matched to them by orthology.
Class: Metabolism > Nucleotide metabolism

## De novo purine biosynthesis, PRPP + glutamine => IMP (module M00048, complete in this genome)
(1) 5-Phospho-alpha-D-ribose 1-diphosphate + L-Glutamine => 5-Phosphoribosylamine. 5-Phosphoribosylamine + Diphosphate + L-Glutamate <=> L-Glutamine + 5-Phospho-alpha-D-ribose 1-diphosphate + H2O (R01072, EC 2.4.2.14). Catalysed by amidophosphoribosyltransferase: RLCC275e_06005.
(2) 5-Phosphoribosylamine => 5'-Phosphoribosylglycinamide. ATP + 5-Phosphoribosylamine + Glycine <=> ADP + Orthophosphate + 5'-Phosphoribosylglycinamide (R04144, EC 6.3.4.13). Catalysed by phosphoribosylamine---glycine ligase: purD (RLCC275e_02800).
(3) 5'-Phosphoribosylglycinamide => 5'-Phosphoribosyl-N-formylglycinamide. 10-Formyltetrahydrofolate + 5'-Phosphoribosylglycinamide <=> Tetrahydrofolate + 5'-Phosphoribosyl-N-formylglycinamide (R04325, EC 2.1.2.2). Catalysed by phosphoribosylglycinamide formyltransferase 1: RLCC275e_06255.
(4) 5'-Phosphoribosyl-N-formylglycinamide => 2-(Formamido)-N1-(5'-phosphoribosyl)acetamidine. ATP + 5'-Phosphoribosyl-N-formylglycinamide + L-Glutamine + H2O <=> ADP + Orthophosphate + 2-(Formamido)-N1-(5'-phosphoribosyl)acetamidine + L-Glutamate (R04463, EC 6.3.5.3). Catalysed by phosphoribosylformylglycinamidine synthase subunit PurS: purS (RLCC275e_10945); phosphoribosylformylglycinamidine synthase subunit PurQ / glutaminase: purQ (RLCC275e_10955); phosphoribosylformylglycinamidine synthase subunit PurL: purL (RLCC275e_10985).
(5) 2-(Formamido)-N1-(5'-phosphoribosyl)acetamidine => Aminoimidazole ribotide. ATP + 2-(Formamido)-N1-(5'-phosphoribosyl)acetamidine <=> ADP + Orthophosphate + Aminoimidazole ribotide (R04208, EC 6.3.3.1). Catalysed by phosphoribosylformylglycinamidine cyclo-ligase: RLCC275e_06260.
(6) Aminoimidazole ribotide => 5-Carboxyamino-1-(5-phospho-D-ribosyl)imidazole. ATP + Aminoimidazole ribotide + HCO3- <=> ADP + Orthophosphate + 5-Carboxyamino-1-(5-phospho-D-ribosyl)imidazole (R07404, EC 6.3.4.18). Catalysed by 5-(carboxyamino)imidazole ribonucleotide synthase: RLCC275e_18295.
(7) 5-Carboxyamino-1-(5-phospho-D-ribosyl)imidazole <=> 1-(5-Phospho-D-ribosyl)-5-amino-4-imidazolecarboxylate (R07405, EC 5.4.99.18). Catalysed by 5-(carboxyamino)imidazole ribonucleotide mutase: purE (RLCC275e_18290).
(8) 1-(5-Phospho-D-ribosyl)-5-amino-4-imidazolecarboxylate <=> 1-(5'-Phosphoribosyl)-5-amino-4-(N-succinocarboxamide)-imidazole. ATP + 1-(5-Phospho-D-ribosyl)-5-amino-4-imidazolecarboxylate + L-Aspartate <=> ADP + Orthophosphate + 1-(5'-Phosphoribosyl)-5-amino-4-(N-succinocarboxamide)-imidazole (R04591, EC 6.3.2.6). Catalysed by phosphoribosylaminoimidazole-succinocarboxamide synthase: RLCC275e_10940, RLCC275e_17655.
(9) 1-(5'-Phosphoribosyl)-5-amino-4-(N-succinocarboxamide)-imidazole <=> 1-(5'-Phosphoribosyl)-5-amino-4-imidazolecarboxamide. 1-(5'-Phosphoribosyl)-5-amino-4-(N-succinocarboxamide)-imidazole <=> Fumarate + 1-(5'-Phosphoribosyl)-5-amino-4-imidazolecarboxamide (R04559, EC 4.3.2.2). Catalysed by adenylosuccinate lyase: RLCC275e_10910.
(10) 1-(5'-Phosphoribosyl)-5-amino-4-imidazolecarboxamide => 1-(5'-Phosphoribosyl)-5-formamido-4-imidazolecarboxamide. 10-Formyltetrahydrofolate + 1-(5'-Phosphoribosyl)-5-amino-4-imidazolecarboxamide <=> Tetrahydrofolate + 1-(5'-Phosphoribosyl)-5-formamido-4-imidazolecarboxamide (R04560, EC 2.1.2.3). Catalysed by phosphoribosylaminoimidazolecarboxamide formyltransferase / IMP cyclohydrolase: purH (RLCC275e_21780).
(11) 1-(5'-Phosphoribosyl)-5-formamido-4-imidazolecarboxamide <=> IMP. IMP + H2O <=> 1-(5'-Phosphoribosyl)-5-formamido-4-imidazolecarboxamide (R01127, EC 3.5.4.10). Catalysed by phosphoribosylaminoimidazolecarboxamide formyltransferase / IMP cyclohydrolase: purH.

## Adenine ribonucleotide degradation, AMP => Urate (module M00958, complete in this genome)
(1) AMP => IMP. Reaction R00181. No gene is listed for this step.
(2) IMP => Inosine. IMP + H2O <=> Inosine + Orthophosphate (R01126, EC 3.1.3.5). Catalysed by 5'/3'-nucleotidase: surE (RLCC275e_08335); 5'-nucleotidase / UDP-sugar diphosphatase: RLCC275e_18450.
(3) From the substrate of step 1: AMP => Adenosine. AMP + H2O <=> Adenosine + Orthophosphate (R00183, EC 3.1.3.5). Catalysed by 5'/3'-nucleotidase: surE; 5'-nucleotidase / UDP-sugar diphosphatase: RLCC275e_18450.
(4) Adenosine => Inosine. Adenosine + H2O <=> Inosine + Ammonia (R01560, EC 3.5.4.4). Catalysed by adenosine deaminase: RLCC275e_22965; purine-nucleoside/S-methyl-5'-thioadenosine phosphorylase / adenosine deaminase: pgeF (RLCC275e_15645).
(5) Inosine <=> Hypoxanthine. Inosine + Orthophosphate <=> Hypoxanthine + alpha-D-Ribose 1-phosphate (R01863, EC 2.4.2.1). Catalysed by purine-nucleoside phosphorylase: RLCC275e_22940; purine-nucleoside/S-methyl-5'-thioadenosine phosphorylase / adenosine deaminase: pgeF.
(6) Hypoxanthine => Xanthine. Hypoxanthine + NAD+ + H2O <=> Xanthine + NADH + H+ (R01768, EC 1.17.1.4). Catalysed by xanthine dehydrogenase YagR molybdenum-binding subunit: RLCC275e_09645, RLCC275e_24745; xanthine dehydrogenase YagS FAD-binding subunit: RLCC275e_24750; xanthine dehydrogenase small subunit: xdhA (RLCC275e_16210); xanthine dehydrogenase large subunit: xdhB (RLCC275e_16215); xanthine dehydrogenase YagT iron-sulfur-binding subunit: paoA (RLCC275e_24755).
(7) Xanthine => Urate. Xanthine + NAD+ + H2O <=> Urate + NADH + H+ (R02103, EC 1.17.1.4). Catalysed by xanthine dehydrogenase YagR molybdenum-binding subunit: RLCC275e_09645, RLCC275e_24745; xanthine dehydrogenase YagS FAD-binding subunit: RLCC275e_24750; xanthine dehydrogenase small subunit: xdhA; xanthine dehydrogenase large subunit: xdhB; xanthine dehydrogenase YagT iron-sulfur-binding subunit: paoA.

## Guanine ribonucleotide biosynthesis, IMP => GDP,GTP (module M00050, complete in this genome)
(1) IMP => Xanthosine 5'-phosphate. IMP + NAD+ + H2O <=> Xanthosine 5'-phosphate + NADH + H+ (R01130, EC 1.1.1.205). Catalysed by IMP dehydrogenase: guaB (RLCC275e_02270).
(2) Xanthosine 5'-phosphate => GMP. ATP + Xanthosine 5'-phosphate + Ammonia <=> AMP + Diphosphate + GMP (R01230, EC 6.3.5.2). Catalysed by GMP synthase (glutamine-hydrolysing): RLCC275e_20695, RLCC275e_23150, guaA (RLCC275e_23435). Alternatively: ATP + Xanthosine 5'-phosphate + L-Glutamine + H2O <=> AMP + Diphosphate + GMP + L-Glutamate (R01231, EC 6.3.5.2). Catalysed by GMP synthase (glutamine-hydrolysing): RLCC275e_20695, RLCC275e_23150, guaA.
(3) GMP <=> GDP. ATP + GMP <=> ADP + GDP (R00332, EC 2.7.4.8). Catalysed by guanylate kinase: gmk (RLCC275e_06090).
(4) GDP <=> GTP. ATP + GDP <=> ADP + GTP (R00330, EC 2.7.4.6). Catalysed by nucleoside-diphosphate kinase: ndk (RLCC275e_06180).

## Adenine ribonucleotide biosynthesis, IMP => ADP,ATP (module M00049, complete in this genome)
(1) IMP => N6-(1,2-Dicarboxyethyl)-AMP. GTP + IMP + L-Aspartate <=> GDP + Orthophosphate + N6-(1,2-Dicarboxyethyl)-AMP (R01135, EC 6.3.4.4). Catalysed by adenylosuccinate synthase: RLCC275e_17245.
(2) N6-(1,2-Dicarboxyethyl)-AMP => AMP. N6-(1,2-Dicarboxyethyl)-AMP <=> Fumarate + AMP (R01083, EC 4.3.2.2). Catalysed by adenylosuccinate lyase: RLCC275e_10910.
(3) AMP <=> ADP. ATP + AMP <=> 2 ADP (R00127, EC 2.7.4.3). Catalysed by adenylate kinase: RLCC275e_07450.
(4) ADP <=> ATP. ATP + NDP <=> ADP + Nucleoside triphosphate (R00331, EC 2.7.4.6). Catalysed by nucleoside-diphosphate kinase: ndk.

## Deoxyribonucleotide biosynthesis, ADP/GDP/CDP/UDP => dATP/dGTP/dCTP/dUTP (module M00053, complete in this genome)
(1) ADP => dADP. dADP + Thioredoxin disulfide + H2O <=> Thioredoxin + ADP (R02017, EC 1.17.4.1). Catalysed by ribonucleoside-diphosphate reductase alpha chain: RLCC275e_07835, nrdE (RLCC275e_19440); ribonucleoside-diphosphate reductase beta chain: nrdF (RLCC275e_19435).
(2) dADP <=> dATP. ATP + dADP <=> ADP + dATP (R01137, EC 2.7.4.6). Catalysed by nucleoside-diphosphate kinase: ndk.
(3) New starting compound: GDP => dGDP. dGDP + Thioredoxin disulfide + H2O <=> GDP + Thioredoxin (R02019, EC 1.17.4.1). Catalysed by ribonucleoside-diphosphate reductase alpha chain: RLCC275e_07835, nrdE; ribonucleoside-diphosphate reductase beta chain: nrdF.
(4) dGDP <=> dGTP. ATP + dGDP <=> ADP + dGTP (R01857, EC 2.7.4.6). Catalysed by nucleoside-diphosphate kinase: ndk.
(5) New starting compound: CDP => dCDP. dCDP + Thioredoxin disulfide + H2O <=> Thioredoxin + CDP (R02024, EC 1.17.4.1). Catalysed by ribonucleoside-diphosphate reductase alpha chain: RLCC275e_07835, nrdE; ribonucleoside-diphosphate reductase beta chain: nrdF.
(6) dCDP => dCTP. ATP + dCDP <=> ADP + dCTP (R02326, EC 2.7.4.6). Catalysed by nucleoside-diphosphate kinase: ndk.
(7) New starting compound: UDP => dUDP. dUDP + Thioredoxin disulfide + H2O <=> Thioredoxin + UDP (R02018, EC 1.17.4.1). Catalysed by ribonucleoside-diphosphate reductase alpha chain: RLCC275e_07835, nrdE; ribonucleoside-diphosphate reductase beta chain: nrdF.
(8) dUDP => dUTP. ATP + dUDP <=> ADP + dUTP (R02331, EC 2.7.4.6). Catalysed by nucleoside-diphosphate kinase: ndk.

## Guanine ribonucleotide degradation, GMP => Urate (module M00959, complete in this genome)
(1) GMP => Guanosine. GMP + H2O <=> Guanosine + Orthophosphate (R01227, EC 3.1.3.5). Catalysed by 5'/3'-nucleotidase: surE; 5'-nucleotidase / UDP-sugar diphosphatase: RLCC275e_18450.
(2) Guanosine <=> Guanine. Guanosine + Orthophosphate <=> Guanine + alpha-D-Ribose 1-phosphate (R02147, EC 2.4.2.1). Catalysed by purine-nucleoside phosphorylase: RLCC275e_22940; purine-nucleoside/S-methyl-5'-thioadenosine phosphorylase / adenosine deaminase: pgeF.
(3) Guanine => Xanthine. Guanine + H2O <=> Xanthine + Ammonia (R01676, EC 3.5.4.3). Catalysed by guanine deaminase: guaD (RLCC275e_16250).
(4) Xanthine => Urate. Reaction R02103 (RLCC275e_09645, RLCC275e_24745, RLCC275e_24750, xdhA, xdhB, paoA), as in step 7 of module M00958.

## Purine degradation, xanthine => urea (module M00546, partly present)
(1) Xanthine => Urate. Reaction R02103 (RLCC275e_09645, RLCC275e_24745, RLCC275e_24750, xdhA, xdhB, paoA), as in step 7 of module M00958.
(2) Urate => 5-Hydroxyisourate. Urate + NADH + H+ + Oxygen <=> 5-Hydroxyisourate + NAD+ + H2O (R09514, EC 1.14.13.113). Catalysed by FAD-dependent urate hydroxylase: RLCC275e_03240, RLCC275e_28970.
(3) 5-Hydroxyisourate => 5-Hydroxy-2-oxo-4-ureido-2,5-dihydro-1H-imidazole-5-carboxylate. 5-Hydroxyisourate + H2O <=> 5-Hydroxy-2-oxo-4-ureido-2,5-dihydro-1H-imidazole-5-carboxylate (R06601, EC 3.5.2.17). Catalysed by 5-hydroxyisourate hydrolase: uraH (RLCC275e_16280).
(4) 5-Hydroxy-2-oxo-4-ureido-2,5-dihydro-1H-imidazole-5-carboxylate => (S)-Allantoin. Reaction R06604. No gene is listed for this step.
(5) (S)-Allantoin <=> Allantoate. (S)-Allantoin + H2O <=> Allantoate (R02425, EC 3.5.2.5). Catalysed by allantoinase: RLCC275e_23745; allantoinase: puuE (RLCC275e_16300).
(6) Allantoate <=> Urea. Reaction R02422. No gene is listed for this step.

## Further reactions
  D-Ribose 5-phosphate => 5-Phospho-alpha-D-ribose 1-diphosphate. ATP + D-Ribose 5-phosphate <=> AMP + 5-Phospho-alpha-D-ribose 1-diphosphate (R01049, EC 2.7.6.1). Catalysed by ribose-phosphate pyrophosphokinase: RLCC275e_15660.
  1-(5'-Phosphoribosyl)-5-amino-4-imidazolecarboxamide <=> 5-Amino-4-imidazolecarboxyamide. 1-(5'-Phosphoribosyl)-5-amino-4-imidazolecarboxamide + Diphosphate <=> 5-Amino-4-imidazolecarboxyamide + 5-Phospho-alpha-D-ribose 1-diphosphate (R04378, EC 2.4.2.7). Catalysed by adenine phosphoribosyltransferase: RLCC275e_15725.
  AMP => Adenine. AMP + H2O <=> Adenine + D-Ribose 5-phosphate (R00182, EC 3.2.2.4). Catalysed by AMP nucleosidase: RLCC275e_05645.
  Adenine => Hypoxanthine. Adenine + H2O <=> Hypoxanthine + Ammonia (R01244, EC 3.5.4.2). Catalysed by adenine deaminase: RLCC275e_08140, ade (RLCC275e_16065), RLCC275e_17690, RLCC275e_20550.
  Hypoxanthine => IMP. IMP + Diphosphate <=> Hypoxanthine + 5-Phospho-alpha-D-ribose 1-diphosphate (R01132, EC 2.4.2.8). Catalysed by hypoxanthine phosphoribosyltransferase: hpt (RLCC275e_19815).
  Adenine <=> Deoxyadenosine. Deoxyadenosine + Orthophosphate <=> Adenine + 2-Deoxy-D-ribose 1-phosphate (R02557, EC 2.4.2.1). Catalysed by purine-nucleoside phosphorylase: RLCC275e_22940.
  dAMP <=> dADP. ATP + dAMP <=> ADP + dADP (R01547, EC 2.7.4.3). Catalysed by adenylate kinase: RLCC275e_07450.
  dAMP <=> Deoxyadenosine. dAMP + H2O <=> Deoxyadenosine + Orthophosphate (R02088, EC 3.1.3.5, 3.1.3.89). Catalysed by 5'/3'-nucleotidase: surE; 5'-nucleotidase: RLCC275e_05890; 5'-nucleotidase / UDP-sugar diphosphatase: RLCC275e_18450.
  Deoxyadenosine => Deoxyinosine. Deoxyadenosine + H2O <=> Deoxyinosine + Ammonia (R02556, EC 3.5.4.4). Catalysed by adenosine deaminase: RLCC275e_22965.
  Deoxyinosine <=> Hypoxanthine. Deoxyinosine + Orthophosphate <=> Hypoxanthine + 2-Deoxy-D-ribose 1-phosphate (R02748, EC 2.4.2.1). Catalysed by purine-nucleoside phosphorylase: RLCC275e_22940.
  AMP <=> Adenine. AMP + Diphosphate <=> Adenine + 5-Phospho-alpha-D-ribose 1-diphosphate (R00190, EC 2.4.2.7). Catalysed by adenine phosphoribosyltransferase: RLCC275e_15725.
  Adenosine <=> Adenine. Adenosine + Orthophosphate <=> Adenine + alpha-D-Ribose 1-phosphate (R01561, EC 2.4.2.1). Catalysed by purine-nucleoside phosphorylase: RLCC275e_22940; purine-nucleoside/S-methyl-5'-thioadenosine phosphorylase / adenosine deaminase: pgeF.
  Xanthine => Xanthosine 5'-phosphate. Xanthosine 5'-phosphate + Diphosphate <=> Xanthine + 5-Phospho-alpha-D-ribose 1-diphosphate (R02142, EC 2.4.2.22, 2.4.2.8). Catalysed by hypoxanthine phosphoribosyltransferase: hpt; xanthine phosphoribosyltransferase: gpt (RLCC275e_07850).
  Xanthosine 5'-phosphate => Xanthosine. Xanthosine 5'-phosphate + H2O <=> Xanthosine + Orthophosphate (R02719, EC 3.1.3.5). Catalysed by 5'/3'-nucleotidase: surE; 5'-nucleotidase / UDP-sugar diphosphatase: RLCC275e_18450.
  Xanthosine <=> Xanthine. Xanthosine + Orthophosphate <=> Xanthine + alpha-D-Ribose 1-phosphate (R02297, EC 2.4.2.1). Catalysed by purine-nucleoside phosphorylase: RLCC275e_22940.
  (S)-Allantoin <=> (R)(-)-Allantoin (R03925, EC 5.1.99.3). Catalysed by allantoin racemase: RLCC275e_14760, RLCC275e_24140.
  (S)-Ureidoglycine => (S)-Ureidoglycolate. (S)-Ureidoglycine + H2O <=> (S)-Ureidoglycolate + Ammonia (R05554, EC 3.5.3.26). Catalysed by (S)-ureidoglycine aminohydrolase: RLCC275e_29745.
  (S)-Ureidoglycolate <=> Urea + Glyoxylate. (S)-Ureidoglycolate <=> Glyoxylate + Urea (R00776, EC 4.3.2.3). Catalysed by ureidoglycolate lyase: RLCC275e_16285.
  Urea => HCO3- + Ammonia. Urea + 2 H2O <=> HCO3- + 2 Ammonia (R13420, EC 3.5.1.5). Catalysed by urease subunit alpha: ureC (RLCC275e_17035); urease subunit beta: RLCC275e_17060; urease subunit gamma: RLCC275e_17070.
  ATP => AMP. ATP + H2O <=> AMP + Diphosphate (R00087, EC 3.6.1.9). Catalysed by nucleoside triphosphate diphosphatase: mazG (RLCC275e_09320).
  ATP => 3',5'-Cyclic AMP. ATP <=> 3',5'-Cyclic AMP + Diphosphate (R00089, EC 4.6.1.1). Catalysed by adenylate cyclase: RLCC275e_04125, RLCC275e_04875, RLCC275e_06290, RLCC275e_10075, RLCC275e_10330, RLCC275e_12130, RLCC275e_12245, RLCC275e_12675, RLCC275e_12680, RLCC275e_13660, RLCC275e_14230, RLCC275e_17570, RLCC275e_18625, RLCC275e_18730, RLCC275e_18735, RLCC275e_19315, RLCC275e_19430, RLCC275e_28560, RLCC275e_28605, RLCC275e_29920.
  Guanine => GMP. GMP + Diphosphate <=> Guanine + 5-Phospho-alpha-D-ribose 1-diphosphate (R01229, EC 2.4.2.22, 2.4.2.8). Catalysed by hypoxanthine phosphoribosyltransferase: hpt; xanthine phosphoribosyltransferase: gpt.
  dGTP => dGMP. dGTP + H2O <=> dGMP + Diphosphate (R01855, EC 3.6.1.-). Catalysed by XTP/dITP diphosphohydrolase: rdgB (RLCC275e_00020).
  dGMP <=> Deoxyguanosine. dGMP + H2O <=> Deoxyguanosine + Orthophosphate (R01968, EC 3.1.3.5, 3.1.3.89). Catalysed by 5'/3'-nucleotidase: surE; 5'-nucleotidase: RLCC275e_05890; 5'-nucleotidase / UDP-sugar diphosphatase: RLCC275e_18450.
  dGMP <=> dGDP. ATP + dGMP <=> ADP + dGDP (R02090, EC 2.7.4.8). Catalysed by guanylate kinase: gmk.
  N6-Succino-2-amino-2'-deoxyadenylate => dZMP. N6-Succino-2-amino-2'-deoxyadenylate <=> dZMP + Fumarate (R12851, EC 4.3.2.2). Catalysed by adenylosuccinate lyase: RLCC275e_10910.
  dZMP => dZDP. dZMP + ATP <=> dZDP + ADP (R12852, EC 2.7.4.8). Catalysed by guanylate kinase: gmk.
  dZDP => dZTP. dZDP + ATP <=> dZTP + ADP (R12853, EC 2.7.4.6). Catalysed by nucleoside-diphosphate kinase: ndk.
  Deoxyguanosine <=> Guanine. Deoxyguanosine + Orthophosphate <=> Guanine + 2-Deoxy-D-ribose 1-phosphate (R01969, EC 2.4.2.1). Catalysed by purine-nucleoside phosphorylase: RLCC275e_22940.
  dGTP => Deoxyguanosine. dGTP + H2O <=> Deoxyguanosine + Triphosphate (R01856, EC 3.1.5.1). Catalysed by dGTPase: RLCC275e_08285.
  GTP => GMP. GTP + H2O <=> GMP + Diphosphate (R00426, EC 3.6.1.9). Catalysed by nucleoside triphosphate diphosphatase: mazG.
  GTP => Guanosine 3'-diphosphate 5'-triphosphate. ATP + GTP <=> AMP + Guanosine 3'-diphosphate 5'-triphosphate (R00429, EC 2.7.6.5). Catalysed by GTP diphosphokinase / guanosine-3',5'-bis(diphosphate) 3'-diphosphatase: RLCC275e_05800.
  Guanosine 3'-diphosphate 5'-triphosphate <=> Guanosine 3',5'-bis(diphosphate). Guanosine 3'-diphosphate 5'-triphosphate + H2O <=> Guanosine 3',5'-bis(diphosphate) + Orthophosphate (R03409, EC 3.6.1.11, 3.6.1.40). Catalysed by exopolyphosphatase / guanosine-5'-triphosphate,3'-diphosphate pyrophosphatase: RLCC275e_02245, ppx (RLCC275e_06280).
  Guanosine 3',5'-bis(diphosphate) <=> GDP. Guanosine 3',5'-bis(diphosphate) + H2O <=> GDP + Diphosphate (R00336, EC 3.1.7.2). Catalysed by GTP diphosphokinase / guanosine-3',5'-bis(diphosphate) 3'-diphosphatase: RLCC275e_05800.
  GTP => 3',5'-Cyclic GMP. GTP <=> 3',5'-Cyclic GMP + Diphosphate (R00434, EC 4.6.1.1). Catalysed by adenylate cyclase: RLCC275e_04125, RLCC275e_04875, RLCC275e_06290, RLCC275e_10075, RLCC275e_10330, RLCC275e_12130, RLCC275e_12245, RLCC275e_12675, RLCC275e_12680, RLCC275e_13660, RLCC275e_14230, RLCC275e_17570, RLCC275e_18625, RLCC275e_18730, RLCC275e_18735, RLCC275e_19315, RLCC275e_19430, RLCC275e_28560, RLCC275e_28605, RLCC275e_29920.
  IDP <=> ITP. ATP + IDP <=> ADP + ITP (R00722, EC 2.7.4.6). Catalysed by nucleoside-diphosphate kinase: ndk.
  ITP => IMP. ITP + H2O <=> IMP + Diphosphate (R00720, EC 3.6.1.66). Catalysed by XTP/dITP diphosphohydrolase: rdgB; nucleoside triphosphate diphosphatase: mazG.
  alpha-D-Ribose 1-phosphate <=> D-Ribose 5-phosphate (R01057, EC 5.4.2.2, 5.4.2.7). Catalysed by phosphoglucomutase: RLCC275e_18680; phosphopentomutase: RLCC275e_22970.
  XTP => Xanthosine 5'-phosphate. XTP + H2O <=> Xanthosine 5'-phosphate + Diphosphate (R02720, EC 3.6.1.66). Catalysed by XTP/dITP diphosphohydrolase: rdgB.
  dIDP <=> dITP. ATP + dIDP <=> ADP + dITP (R03530, EC 2.7.4.6). Catalysed by nucleoside-diphosphate kinase: ndk.
  dITP => 2'-Deoxyinosine 5'-phosphate. dITP + H2O <=> 2'-Deoxyinosine 5'-phosphate + Diphosphate (R03531, EC 3.6.1.66). Catalysed by XTP/dITP diphosphohydrolase: rdgB.
  2',3'-Cyclic AMP => 3'-AMP. 2',3'-Cyclic AMP + H2O <=> 3'-AMP (R03537, EC 3.1.4.16). Catalysed by 2',3'-cyclic-nucleotide 2'-phosphodiesterase / 3'-nucleotidase: RLCC275e_07920; 2',3'-cyclic-nucleotide 2'-phosphodiesterase: RLCC275e_17955.
  3'-AMP => Adenosine. 3'-AMP + H2O <=> Adenosine + Orthophosphate (R01562, EC 3.1.3.6). Catalysed by 2',3'-cyclic-nucleotide 2'-phosphodiesterase / 3'-nucleotidase: RLCC275e_07920; 5'/3'-nucleotidase: surE.
  2',3'-Cyclic GMP => Guanosine 3'-phosphate. 2',3'-Cyclic GMP + H2O <=> Guanosine 3'-phosphate (R05135, EC 3.1.4.16). Catalysed by 2',3'-cyclic-nucleotide 2'-phosphodiesterase / 3'-nucleotidase: RLCC275e_07920; 2',3'-cyclic-nucleotide 2'-phosphodiesterase: RLCC275e_17955.
  Guanosine 3'-phosphate => Guanosine. Guanosine 3'-phosphate + H2O <=> Guanosine + Orthophosphate (R02148, EC 3.1.3.6). Catalysed by 2',3'-cyclic-nucleotide 2'-phosphodiesterase / 3'-nucleotidase: RLCC275e_07920; 5'/3'-nucleotidase: surE.
  Sulfate => Adenylyl sulfate. ATP + Sulfate <=> Diphosphate + Adenylyl sulfate (R00529, EC 2.7.7.4). Catalysed by sulfate adenylyltransferase subunit 1: cysN (RLCC275e_04500); sulfate adenylyltransferase subunit 2: cysD (RLCC275e_04505).

## Compounds on the reference map, across all species
ATP; ADP; CO2; Ammonia; AMP; GDP; Glycine; DNA; GTP; RNA; Glyoxylate; 3'-Phosphoadenylyl sulfate; Adenosine 3',5'-bisphosphate; Sulfate; L-Glutamine; ITP; Urea; IDP; D-Ribose 5-phosphate; 5-Phospho-alpha-D-ribose 1-diphosphate; IMP; dATP; GMP; Adenine; Carbamoyl phosphate; dADP; Oxalate; Adenosine; Adenylyl sulfate; Guanine; Hypoxanthine; dGTP; HCO3-; Inosine; ADP-ribose; Deoxyguanosine; dAMP; dGDP; dGMP; Urate; Xanthine; Guanosine; Allantoate; Deoxyadenosine; 3',5'-Cyclic AMP; (S)-Ureidoglycolate; alpha-D-Ribose 1-phosphate; Xanthosine 5'-phosphate; XTP; Oxalureate; 3',5'-Cyclic GMP; Guanosine 3',5'-bis(diphosphate); P1,P4-Bis(5'-adenosyl)tetraphosphate; P1,P4-Bis(5'-guanosyl) tetraphosphate; dIDP; dITP; 3'-AMP; Oxamate; Xanthosine; (S)-Ureidoglycine; (R)(-)-Allantoin; (S)-Allantoin; 2',3'-Cyclic AMP; N-Formiminoglycine; 5-Phosphoribosylamine; Aminoimidazole ribotide; Adenosine tetraphosphate; Inosine 5'-tetraphosphate; N6-(1,2-Dicarboxyethyl)-AMP; 5'-Phosphoribosylglycinamide; 5-Amino-4-imidazolecarboxyamide; 5'-Phosphoribosyl-N-formylglycinamide; P1,P4-Bis(5'-xanthosyl) tetraphosphate; Guanosine 3'-diphosphate 5'-triphosphate; 2-(Formamido)-N1-(5'-phosphoribosyl)acetamidine; 1-(5'-Phosphoribosyl)-5-amino-4-imidazolecarboxamide; 1-(5'-Phosphoribosyl)-5-formamido-4-imidazolecarboxamide; 1-(5-Phospho-D-ribosyl)-5-amino-4-imidazolecarboxylate; 1-(5'-Phosphoribosyl)-5-amino-4-(N-succinocarboxamide)-imidazole; 5-Aminoimidazole; Deoxyinosine; Urate-3-ribonucleoside; 5-Ureido-4-imidazole carboxylate; 5-Amino-4-imidazole carboxylate; Acetyl adenylate; Guanosine 3'-phosphate; 2',3'-Cyclic GMP; Imidazolone; 2'-Deoxyinosine 5'-phosphate; P1,P3-Bis(5'-adenosyl) triphosphate; 5'-Benzoylphosphoadenosine; 5'-Butyrylphosphoinosine; 5-Hydroxyisourate; 5-Hydroxy-2-oxo-4-ureido-2,5-dihydro-1H-imidazole-5-carboxylate; 5-Carboxyamino-1-(5-phospho-D-ribosyl)imidazole; N6-Succino-2-amino-2'-deoxyadenylate; dZMP; dZDP; dZTP; 8-Hydroxyadenine; 2,8-Dihydroxyadenine

## Modules complete in this genome
  De novo purine biosynthesis, PRPP + glutamine => IMP (M00048)
  Adenine ribonucleotide biosynthesis, IMP => ADP,ATP (M00049)
  Guanine ribonucleotide biosynthesis, IMP => GDP,GTP (M00050)
  Deoxyribonucleotide biosynthesis, ADP/GDP/CDP/UDP => dATP/dGTP/dCTP/dUTP (M00053)
  PRPP biosynthesis, ribose-5P => PRPP (M00005)
  Guanine ribonucleotide degradation, GMP => Urate (M00959)
  Adenine ribonucleotide degradation, AMP => Urate (M00958)

## Related pathways
  Pentose phosphate pathway; Arginine biosynthesis; Alanine, aspartate and glutamate metabolism; Glycine, serine and threonine metabolism; Histidine metabolism; Glyoxylate and dicarboxylate metabolism; Thiamine metabolism; Riboflavin metabolism; Folate biosynthesis
